Pathway: Dorso-ventral axis formation - Sus scrofa (pig)
KEGG pathway ssc04320
Organism: Sus scrofa (pig) (Eukaryotes > Animals > Mammals > Artiodactyla)
The steps and any description are KEGG's general ones. This genome's genes are matched to them by orthology.
Class: Organismal Systems > Development and regeneration

Interactions and regulation (reference wiring, genes placed by orthology)
  EGFR activates GRB2.
  SOS2/SOS1 binds GRB2.
  KRAS binds GRB2.
  KRAS activates BRAF.
  BRAF phosphorylates MAP2K1.
  MAP2K1 phosphorylates MAPK1/MAPK3.
  MAPK1/MAPK3 phosphorylates ETS1.
  MAPK1/MAPK3 inhibits ETV7/ETV6.

Genes
  SPIRE2 (100621354): spire [K02098]
  SPIRE1 (100623382): spire [K02098]
  PIWIL2 (100152834): piwi-like protein 2 [K02156]
  PIWIL1 (100499508): piwi-like protein 1 [K02156]
  PIWIL4 (100517358): piwi-like protein 4 [K02156]
  PIWIL3 (100736714): piwi-like protein 3 isoform X1 [K02156]
  FMN2 (100621997): LOW QUALITY PROTEIN: formin-2 [K02184]
  NOTCH1 (110258061): neurogenic locus notch homolog protein 1 [K02599]
  CPEB1 (100048944): cytoplasmic polyadenylation element-binding protein 1 [K02602]
  CPEB3 (100152117): cytoplasmic polyadenylation element-binding protein 3 isoform X8 [K02602]
  CPEB2 (100462674): cytoplasmic polyadenylation element-binding protein 2 [K02602]
  CPEB4 (100521758): cytoplasmic polyadenylation element-binding protein 4 isoform X1 [K02602]
  ETS1 (100302363): protein C-ets-1 [K02678]
  SOS2 (100156602): son of sevenless homolog 2 [K03099]
  SOS1 (100520187): son of sevenless homolog 1 isoform X1 [K03099]
  ETV7 (100156210): transcription factor ETV7 isoform X2 [K03211]
  ETV6 (100157726): transcription factor ETV6 isoform X1 [K03211]
  EGFR (397070): epidermal growth factor receptor precursor [K04361; EC 2.7.10.1]
  GRB2 (100192436): growth factor receptor-bound protein 2 [K04364]
  BRAF (100514612): serine/threonine-protein kinase B-raf isoform X6 [K04365; EC 2.7.11.1]
  MAP2K1 (100233191): dual specificity mitogen-activated protein kinase kinase 1 [K04368; EC 2.7.12.2]
  MAPK1 (100153927): mitogen-activated protein kinase 1 [K04371; EC 2.7.11.24]
  MAPK3 (445013): mitogen-activated protein kinase 3 [K04371; EC 2.7.11.24]
  KRAS (100518251): GTPase KRas isoform X2 [K07827]
  NOTCH2 (100153369): neurogenic locus notch homolog protein 2 isoform X1 [K20994]
  NOTCH3 (102158881): neurogenic locus notch homolog protein 3 [K20995]
  NOTCH4 (100144522): neurogenic locus notch homolog protein 4 precursor [K20996]
